Pathway: Valine, leucine and isoleucine degradation - Aeoliella fuhlenseeensis SH292
KEGG pathway aek00280
Organism: Aeoliella fuhlenseeensis SH292
Derived from the reference map by orthology, which does not show that the pathway is active here.
Only part of this genome's gene assignments is listed here.
Class: Metabolism > Amino acid metabolism

## Reactions
Enzyme N6-(dihydrolipoyl)lysine => Enzyme N6-(lipoyl)lysine. Enzyme N6-(dihydrolipoyl)lysine + NAD+ <=> Enzyme N6-(lipoyl)lysine + NADH + H+ (R07618, EC 1.8.1.4). Catalysed by dihydrolipoyl dehydrogenase: lpdA (SH292x_000380), lpdA (SH292x_001609).
